A KEGG organism pathway
Organism: Pedobacter mucosus (Prokaryotes > Bacteria > Bacteroidota > Pedobacter)
Derived from the reference map by orthology, which does not show that the pathway is active here.

[Genes]
  rpoB (LOK61_11380): DNA-directed RNA polymerase subunit beta [K03043; EC 2.7.7.6]
  rpoC (LOK61_11375): DNA-directed RNA polymerase subunit beta' [K03046; EC 2.7.7.6]
  LOK61_13905: DNA-directed RNA polymerase subunit alpha [K03040; EC 2.7.7.6]

Name of this pathway: RNA polymerase - Pedobacter mucosus
KEGG pathway pmuo03020
Class: Genetic Information Processing > Transcription
